Neoplasm Invasiveness
Mus musculus, Rat Genome Database disease ontology annotations

Ability of neoplasms to infiltrate and actively destroy surrounding tissue.

Identifier: DOID:9004575
Synonyms: CANCER PROGRESSION; CANCER PROGRESSION AND TUMOR CELL MOTILITY; Neoplasm Invasion; TUMOR CELL MOTILITY
Parent terms: is a Neoplastic Processes
Evidence codes: ISO sequence orthology

Genes annotated directly (207):
- Hdac3: ISO from CTD PMID:34973135
- Zeb2: ISO from CTD PMID:21954225
- Sox9: ISO from CTD PMID:32682831
- Angpt1 (angiopoietin 1): ISO PMID:15459484
- Sumo1: ISO from CTD PMID:15048980
- Pkm: ISO from CTD PMID:15048980
- Slc6a12 (solute carrier family 6 (neurotransmitter transporter, betaine/GABA), member 12): ISO from CTD PMID:26213588
- Mmp9: ISO from CTD PMID:19617202
- Epor: ISO from CTD PMID:16699298
- Mir497: ISO from CTD PMID:35066776
- Cdkn2a: ISO from CTD PMID:24495407
- Ccl3: ISO from CTD PMID:36346222
- Yap1: ISO from CTD PMID:34351699
- Mir141: ISO from CTD PMID:27616325
- Ahr: ISO from CTD PMID:25826687
- Lef1: ISO from CTD PMID:27811057
- Cdh1: ISO from CTD PMID:19839049
- Stat3 (signal transducer and activator of transcription 3): ISO from CTD PMID:26101800
- Sox11: ISO from CTD PMID:26213588
- Mir21a: ISO from CTD PMID:26101800
- S100a11: ISO from CTD PMID:20388789
- Tnf: ISO from CTD PMID:22199285
- Ctss: ISO from CTD PMID:19700239
- Snai1: ISO from CTD PMID:22580338
- Nek2: ISO from CTD PMID:28509438
- Plaur: ISO from CTD PMID:22261521
- Cat: ISO from CTD PMID:21749277
- Ctsb: ISO from CTD PMID:19700239
- Rasal2: ISO from CTD PMID:34826200
- Pvt1: ISO from CTD PMID:35213076
- Rhoa: ISO from CTD PMID:19896475
- Ubqln1: ISO from CTD PMID:24747970
- Cyp2e1: ISO from CTD PMID:26213588
- Fn1: ISO from CTD PMID:24014025
- Calr: ISO from CTD PMID:15048980
- Set: ISO from CTD PMID:24555657
- Snai2: ISO from CTD PMID:22580338
- Mir200b: ISO from CTD PMID:19839049
- Tlr4: ISO from CTD PMID:21473897
- Tgfb1 (transforming growth factor, beta 1): ISO from CTD PMID:23992306
- Ftl1: ISO from CTD PMID:20390345
- Xpc: ISO from CTD PMID:27777383
- Il1rn: ISO from CTD PMID:27567548
- Itpk1: ISO from CTD PMID:26213588
- Angptl4: ISO from CTD PMID:17130448
- Ccl5: ISO from CTD PMID:18985009
- Trim47: ISO from CTD PMID:31981573
- Mir708 (microRNA 708): ISO from CTD PMID:34652879
- Ambp (alpha 1 microglobulin/bikunin precursor): ISO from CTD PMID:14644129
- Pax6: ISO from CTD PMID:26213588
- Gab2: ISO from CTD PMID:21996746
- Calu: ISO from CTD PMID:15048980
- Rpsa: ISO from CTD PMID:15048980
- H19: ISO from CTD PMID:28544374
- Cdh2: ISO from CTD PMID:27811057
- Ctsd: ISO from CTD PMID:15048980
- Pak1 (p21 (RAC1) activated kinase 1): ISO from CTD PMID:35066776
- Ins2 (insulin II): ISO from CTD PMID:24587105
- Egf: ISO from CTD PMID:15802018
- Reck: ISO from CTD PMID:20127710
- Timp3: ISO from CTD PMID:23109338
- Cse1l: ISO from CTD PMID:34022224
- Septin9: ISO from CTD PMID:20388789
- Mylk: ISO from CTD PMID:10232591
- Alox5: ISO from CTD PMID:20061081
- Eno1: ISO from CTD PMID:15654357
- Hif1a: ISO from CTD PMID:12811834
- Mir543: ISO from CTD PMID:30710498
- Eif4e: ISO from CTD PMID:20388789
- Rbm38: ISO from CTD PMID:34453780
- Tln1: ISO from CTD PMID:21291860
- Hoxb3: ISO from CTD PMID:34652879
- Chrna7: ISO from CTD PMID:18844224
- Hmgcs2: ISO from CTD PMID:27816970
- Met: ISO from CTD PMID:15654357
- Itga5: ISO from CTD PMID:21224397
- Il1b: ISO from CTD PMID:27567548
- Mir346: ISO from CTD PMID:27501413
- Tkt: ISO from CTD PMID:15654357
- Kdm1a: ISO from CTD PMID:22493729
- Ppp1r12b: ISO from CTD PMID:28650484
- Zeb1: ISO from CTD PMID:21954225
- Kcnd2: ISO from CTD PMID:34418280
- Twist1: ISO from CTD PMID:22155737
- Chi3l1: ISO from CTD PMID:21029458
- Cxcr4: ISO from CTD PMID:25753200
- Zfp36: ISO from CTD PMID:25556371
- Id4: ISO from CTD PMID:14633621
- Timp1 (tissue inhibitor of metalloproteinase 1): ISO from CTD PMID:1318976
- Cd82: ISO from CTD PMID:20075392
- Zbtb16: ISO from CTD PMID:26213588
- Pip5k1a: ISO from CTD PMID:34755307
- Mir874: ISO from CTD PMID:30004169
- Pten: ISO from CTD PMID:21994956
- Prdx2: ISO from CTD PMID:23911960
- Tmem139 (transmembrane protein 139): ISO from CTD PMID:26213588
- Txn1: ISO from CTD PMID:15048980
- Sod2 (superoxide dismutase 2, mitochondrial): ISO from CTD PMID:10853026
- Krt7: ISO from CTD PMID:19921857
- Hmox1: ISO from CTD PMID:24211270
- S1pr2: ISO from CTD PMID:26518876
- Rnf207: ISO from CTD PMID:26213588
- Eef2: ISO from CTD PMID:21554491
- Nrg1: ISO from CTD PMID:19617202
- Vim: ISO from CTD PMID:27811057
- Aco1: ISO from CTD PMID:20390345
- Cstb: ISO from CTD PMID:19747051
- Akr1b10: ISO from CTD PMID:25686905
- Bcar1: ISO from CTD PMID:21291860
- Mapk1: ISO from CTD PMID:22580338
- Mtdh: ISO from CTD PMID:29315995
- Mt3 (metallothionein 3): ISO from CTD PMID:23794209
- Hmga2 (high mobility group AT-hook 2): ISO from CTD PMID:28830677
- Ncam1: ISO from CTD PMID:19700239
- Sp1 (trans-acting transcription factor 1): ISO from CTD PMID:26317792
- Epo: ISO from CTD PMID:16699298
- Ccl2: ISO from CTD PMID:25199511
- Cfl1 (cofilin 1, non-muscle): ISO from CTD PMID:15048980
- Myh9: ISO from CTD PMID:28650484
- Fth1: ISO from CTD PMID:20390345
- Eps8: ISO from CTD PMID:19799886
- Adamts1: ISO from CTD PMID:23289900
- Xrcc3: ISO from CTD PMID:21283680
- Grep1: ISO from CTD PMID:34652879
- Sack1a: ISO from CTD PMID:34931434
- Mir186 (microRNA 186): ISO from CTD PMID:34291859
- Ireb2: ISO from CTD PMID:20390345
- Nme1: ISO from CTD PMID:15048980
- Epas1: ISO from CTD PMID:26735578
- Hpse: ISO from CTD PMID:22240343
- Sorl1: ISO from CTD PMID:26213588
- Zfas1: ISO from CTD PMID:35072892
- Hgf: ISO from CTD PMID:15654357
- Mir200c: ISO from CTD PMID:19839049
- Ahnak: ISO from CTD PMID:20388789
- Mir215: ISO from CTD PMID:28887306
- Src: ISO from CTD PMID:18844224
- Ctbp2: ISO from CTD PMID:28414304
- Elp3: ISO from CTD PMID:27811057
- Plau: ISO from CTD PMID:14644129
- Krt19: ISO from CTD PMID:15048980
- Hras: ISO from CTD PMID:23877152
- Dnmt1: ISO from CTD PMID:28544374
- Myd88: ISO from CTD PMID:21473897
- Mir532: ISO from CTD PMID:30639441
- Lin28a: ISO from CTD PMID:26910839
- Smpd1: ISO from CTD PMID:24951586
- Slc39a10 (solute carrier family 39 (zinc transporter), member 10): ISO from CTD PMID:17359283
- Ctnnb1: ISO from CTD PMID:23707762
- Mt2: ISO from CTD PMID:21187089
- Actb: ISO from CTD PMID:15654357
- Rps6ka3: ISO from CTD PMID:21488662
- Igf1: ISO from CTD PMID:18398872
- S100a4 (S100 calcium binding protein A4): ISO from CTD PMID:15048980
- Ldhb: ISO from CTD PMID:15048980
- Ctu1: ISO from CTD PMID:27811057
- Loxl2: ISO from CTD PMID:24014025
- Trp53bp2: ISO from CTD PMID:28650484
- Mir217: ISO from CTD PMID:25538231
- Fgfr4: ISO from ClinVar PMID:25741868
- Anxa2: ISO from CTD PMID:15654357
- Mir155: ISO from CTD PMID:28315615
- Mmp3: ISO from CTD PMID:20188714
- Egfr: ISO from CTD PMID:18844224
- Malat1 (metastasis associated lung adenocarcinoma transcript 1 (non-coding RNA)): ISO from CTD PMID:25538231
- Axl: ISO from CTD PMID:26206560
- Ptk2: ISO from CTD PMID:12811834
- Anxa1: ISO from CTD PMID:15654357
- Bsg: ISO from CTD PMID:21165561
- Nfe2l2: ISO from CTD PMID:32682831
- Rela: ISO from CTD PMID:19896475
- Glycam1: ISO from CTD PMID:26213588
- Cxcl15: ISO from CTD PMID:32512068
- Il6: ISO from CTD PMID:26101800
- Elp1: ISO from CTD PMID:27811057
- Alkbh8: ISO from CTD PMID:27811057
- Mir191 (microRNA 191): ISO from CTD PMID:29277653
- Mmp1b: ISO from CTD PMID:22580338
- Mmp14: ISO from CTD PMID:24014025
- Ednrb: ISO from CTD PMID:26213588
- Nuak1: ISO from CTD PMID:26213588
- Trpm7: ISO from CTD PMID:30710498
- Mapk3: ISO from CTD PMID:22580338
- Zfp367: ISO from CTD PMID:34351699
- Tbx15: ISO from CTD PMID:26213588
- Hoxb13: ISO from CTD PMID:26213588
- Zfr: ISO from CTD PMID:34323000
- Notch2: ISO from CTD PMID:30670679
- Cxcl12: ISO from CTD PMID:19700239
- Rab27b: ISO from CTD PMID:34291859
- Rpl3l: ISO from CTD PMID:26213588
- En1: ISO from CTD PMID:26213588
- Trf: ISO from CTD PMID:20390345
- Foxp1: ISO from CTD PMID:25485836
- Mmp2 (matrix metallopeptidase 2): ISO from CTD PMID:18398872
- Arf1: ISO from CTD PMID:27517156
- Brms1: ISO from CTD PMID:27501413
- Amotl1: ISO from CTD PMID:34480788
- Tgif1: ISO from CTD PMID:25791921
- Dek: ISO from CTD PMID:21291860
- Ctu2: ISO from CTD PMID:27811057
- Esr1: ISO from CTD PMID:26990689
- Dmd: ISO from CTD PMID:24793134
- Itgb1: ISO from CTD PMID:21224397
- Dlx4: ISO from CTD PMID:26213588
- Rab27a: ISO from CTD PMID:34291859
- Pdcd4: ISO from CTD PMID:23272133
